Organism: Vanilla planifolia
Source: MapMan bin assignment (PLAZA 5.0)

Genes assigned to this bin (1):
- HPP92_025217

MapMan bin: RNA biosynthesis > transcriptional regulation > Homeobox  transcription factor superfamily > transcription factor (LD)
Identifier: 15.5.3.9
Parent bin: RNA biosynthesis > transcriptional regulation > Homeobox  transcription factor superfamily
